Arginine biosynthesis in Pyrofollis japonicus YC29

Genome GCF_033097485.1 (Crenarchaeota); 10 of 12 orthologous groups present.

- ArgB, N-acetylglutamate kinase (COG0548; EC 2.7.2.8): SBG41_RS03955 (WP_317896252.1, 274 aa)
  N-acetyl-L-glutamate + ATP = N-acetyl-L-glutamyl 5-phosphate + ADP
- ArgC, N-acetyl-gamma-glutamylphosphate reductase (COG0002; EC 1.2.1.38): SBG41_RS03960 (WP_317896253.1, 373 aa)
  N-acetyl-L-glutamate 5-semialdehyde + phosphate + NADP(+) = N-acetyl-L-glutamyl 5-phosphate + NADPH + H(+)
- ArgD, Acetylornithine aminotransferase (COG0160; EC 2.6.1.11): SBG41_RS02150 (WP_317895903.1, 451 aa)
  N(2)-acetyl-L-ornithine + 2-oxoglutarate = N-acetyl-L-glutamate 5-semialdehyde + L-glutamate
- ArgD, Acetylornithine aminotransferase (COG4992; EC 2.6.1.11;EC 2.6.1.17): SBG41_RS03975 (WP_317896256.1, 383 aa)
  N(2)-acetyl-L-ornithine + 2-oxoglutarate = N-acetyl-L-glutamate 5-semialdehyde + L-glutamate; N-succinyl-(2S,6S)-2,6-diaminopimelate + 2-oxoglutarate = (S)-2-succinylamino-6-oxoheptanedioate + L-glutamate
- ArgE, Acetylornithine deacetylase (COG0624; EC 3.5.1.16): SBG41_RS00975 (WP_317895676.1, 450 aa), SBG41_RS03980 (WP_317896257.1, 362 aa), SBG41_RS07990 (WP_317895021.1, 412 aa)
  N(2)-acetyl-L-ornithine + H2O = L-ornithine + acetate
- CarA, Carbamoylphosphate synthase small subunit (COG0505; EC 6.3.5.5): SBG41_RS08955 (WP_317895201.1, 394 aa)
  hydrogencarbonate + L-glutamine + 2 ATP + H2O = carbamoyl phosphate + L-glutamate + 2 ADP + phosphate + 2 H(+)
- CarB, Carbamoylphosphate synthase large subunit (COG0458; EC 6.3.5.5): SBG41_RS08950 (WP_317895200.1, 1064 aa)
  hydrogencarbonate + L-glutamine + 2 ATP + H2O = carbamoyl phosphate + L-glutamate + 2 ADP + phosphate + 2 H(+)
- ArgF, Ornithine carbamoyltransferase (COG0078; EC 2.1.3.3): SBG41_RS04700 (WP_317896392.1, 314 aa)
  carbamoyl phosphate + L-ornithine = L-citrulline + phosphate + H(+)
- ArgG, Argininosuccinate synthase (COG0137; EC 6.3.4.5): SBG41_RS08965 (WP_317896518.1, 394 aa)
  L-citrulline + L-aspartate + ATP = 2-(N(omega)-L-arginino)succinate + AMP + diphosphate + H(+)
- ArgH, Argininosuccinate lyase (COG0165; EC 4.3.2.1): SBG41_RS08960 (WP_317895202.1, 468 aa)
  2-(N(omega)-L-arginino)succinate = fumarate + L-arginine
Not found in this genome: ArgA (COG1246), ArgJ (COG1364)
